A KEGG organism pathway
Organism: Vulcanisaeta moutnovskia (Prokaryotes > Archaea > Thermoproteota > Vulcanisaeta)
Derived from the reference map by orthology, which does not show that the pathway is active here.

Genes:
* VMUT_0891: citrate lyase beta subunit [K01644; EC 4.1.3.34]
* VMUT_1780: malate dehydrogenase [K00027; EC 1.1.1.38]
* VMUT_1200: Oxalate/Formate Antiporter [K08177]
* VMUT_1570: glutamine synthetase catalytic region [K01915; EC 6.3.1.2]
* VMUT_0215: acetyl-CoA acetyltransferase [K00626; EC 2.3.1.9]
* VMUT_0378: acetyl-CoA acetyltransferase [K00626; EC 2.3.1.9]
* VMUT_1227: acetyl-CoA acetyltransferase [K00626; EC 2.3.1.9]
* VMUT_1228: acetyl-CoA acetyltransferase [K00626; EC 2.3.1.9]
* VMUT_1376: Propanoyl-CoA C-acyltransferase [K00626; EC 2.3.1.9]
* VMUT_2294: acetyl-CoA C-acyltransferase [K00626; EC 2.3.1.9]
* VMUT_1509: cytochrome oxidase,subunit I (cydA-1) [K00425; EC 7.1.1.7]
* VMUT_1510: cytochrome bd ubiquinol oxidase, subunit I [K00425; EC 7.1.1.7]
* VMUT_2145: Cytochrome bd-type quinol oxidase subunit 1-like protein [K00425; EC 7.1.1.7]
* VMUT_2146: Cytochrome bd-type quinol oxidase subunit 1-like protein [K00425; EC 7.1.1.7]

Compounds on the reference map, across all species:
Oxygen; Orthophosphate; L-Glutamate; D-Glucose; Manganese; Oxaloacetate; Zinc cation; Succinate; L-Aspartate; L-Glutamine; Copper; Nitrite; D-Glucose 6-phosphate; Fumarate; (S)-Malate; Citrate; Acetoacetate; CO; Potassium cation; Nitrate; Hydrogen; Nickel; Magnesium cation; Ubiquinone; Nitric oxide; L-Noradrenaline; Nitrogen; L-Adrenaline; Menaquinone; L-Fucose; Trimethylamine N-oxide; Bacitracin; Tetrathionate; (3R)-3-Hydroxydodecanoyl-[acyl-carrier protein]; 2-Demethylmenaquinone; Fe-enterobactin; Vancomycin; Lead; Polymyxin B; N-(3-(S)-Hydroxybutyryl)homoserine lactone; 3-Hydroxy-palmitic acid methyl ester; Ramoplanin A2; Colistin sulfate; Fe3+; AI-2; 3',5'-Cyclic diGMP; CAI-1; 12-Methyltetradecanoic acid; cis-11-Methyl-2-dodecenoic acid; AIP-1; CSP; AIP-2; AIP-3; AIP-4; AgrD1 peptide

The pathway described above: Two-component system - Vulcanisaeta moutnovskia
KEGG pathway vmo02020
Class: Environmental Information Processing > Signal transduction

Two-component signal transduction systems enable bacteria to sense, respond, and adapt to changes in their environment or in their intracellular state. Each two-component system consists of a sensor protein-histidine kinase (HK) and a response regulator (RR). In the prototypical two-component pathway, the sensor HK phosphorylates its own conserved His residue in response to a signal(s) in the environment. Subsequently, the phosphoryl group of HK is transferred onto a specific Asp residue on the RR. The activated RR can then effect changes in cellular physiology, often by regulating gene expression. Two-component pathways thus often enable cells to sense and respond to stimuli by inducing changes in transcription.

Related pathways:
* Oxidative phosphorylation; Nitrogen metabolism; Bacterial secretion system
